A KEGG organism pathway
Organism: Snodgrassella communis (Prokaryotes > Bacteria > Betaproteobacteria > Snodgrassella)
Projected from a reference pathway through KEGG orthologs, so not all of it need apply to this organism.
Only part of this genome's gene assignments is listed here.

## Reactions
D-Glucose 1-phosphate => dTDP-glucose. dTTP + D-Glucose 1-phosphate <=> Diphosphate + dTDP-glucose (R02328, EC 2.7.7.24). Catalysed by glucose-1-phosphate thymidylyltransferase: rfbA (PYG29_02435).
dTDP-glucose => dTDP-4-oxo-6-deoxy-D-glucose. dTDP-glucose <=> dTDP-4-oxo-6-deoxy-D-glucose + H2O (R06513, EC 4.2.1.46). Catalysed by dTDP-glucose 4,6-dehydratase: rfbB (PYG29_02440).

The pathway described above: Acarbose and validamycin biosynthesis - Snodgrassella communis
KEGG pathway scom00525
Class: Metabolism > Biosynthesis of other secondary metabolites
